Oxidoreductases: acting on the aldehyde or oxo group of donors (EC 1.2) in the metabolic network bigg_iAF1260 of Escherichia coli (strain K12)

- Glycolaldehyde dehydrogenase (GCALDD): NAD(+) + glycolaldehyde + H2O => NADH + 2 H(+) + glycolate [cytoplasm]. Genes: aldA. EC 1.2.1.21
- Gamma-glutamyl-gamma aminobutyric acid dehydrogenase (GGGABADr): NADP(+) + 4-(gamma-L-glutamylamino)butanal + H2O <=> NADPH + 4-(gamma-L-glutamylamino)butanoate + 2 H(+) [cytoplasm]. Genes: puuC. EC 1.2.1.99
- 1-pyrroline-5-carboxylate dehydrogenase (P5CD): (S)-1-pyrroline-5-carboxylate + NAD(+) + 2 H2O => NADH + H(+) + L-glutamate [cytoplasm]. Genes: putA. EC 1.2.1.88
- Succinylglutamic semialdehyde dehydrogenase (SGSAD): NAD(+) + N-succinyl-L-glutamate 5-semialdehyde + H2O => NADH + N-succinyl-L-glutamate + 2 H(+) [cytoplasm]. Genes: astD. EC 1.2.1.71
- Succinate-semialdehyde dehydrogenase (NAD) (SSALx): NAD(+) + succinate semialdehyde + H2O => NADH + 2 H(+) + succinate [cytoplasm]. EC 1.2.1.24, 1.2.1.16, 1.2.1.79
- Succinate-semialdehyde dehydrogenase (NADP) (SSALy): NADP(+) + succinate semialdehyde + H2O => NADPH + 2 H(+) + succinate [cytoplasm]. Genes: gabD. EC 1.2.1.79
- Glutamyl-tRNA reductase (GLUTRR): NADPH + L-Glutamyl-tRNA(Glu) => NADP(+) + (S)-4-amino-5-oxopentanoate + a tRNAglu [cytoplasm]. Genes: hemA. EC 1.2.1.70
- Aldehyde dehydrogenase (phenylacetaldehyde, NAD) (ALDD19xr): NAD(+) + 2-phenylacetaldehyde + H2O => NADH + 2 H(+) + 2-phenylacetate [cytoplasm]. Genes: feaB. EC 1.2.1.39
- Acetaldehyde dehydrogenase (acetylating) (ACALD): acetyl-CoA + NADH + H(+) <=> CoA + NAD(+) + acetaldehyde [cytoplasm]. Genes: mhpF or adhE. EC 1.2.1.10
- 2-Oxogluterate dehydrogenase (AKGDH): CoA + NAD(+) + 2-oxoglutarate => succinyl-CoA + NADH + CO2 [cytoplasm]. Genes: lpd and sucA and sucB. EC 1.2.4.2, 1.8.1.4, 2.3.1.61
- Lactaldehyde dehydrogenase (LCADi): NAD(+) + (S)-lactaldehyde + H2O => NADH + (S)-lactate + 2 H(+) [cytoplasm]. Genes: aldA. EC 1.2.1.22, 1.2.1.21
- Pyruvate oxidase (POX): ubiquinone-8 + pyruvate + H2O => ubiquinol-8 + CO2 + acetate [cytoplasm]. Genes: poxB. EC 1.2.5.1
- Glyceraldehyde-3-phosphate dehydrogenase (GAPD): (2R)-3-phospho-glyceroyl phosphate + NADH + 3 H(+) <=> NAD(+) + glyceraldehyde 3-phosphate + phosphate [cytoplasm]. Genes: gapA. EC 1.2.1.12
- Aminobutyraldehyde dehydrogenase (ABUTD): NAD(+) + 4-aminobutanal + H2O => NADH + 4-aminobutanoate + 2 H(+) [cytoplasm]. Genes: patD. EC 1.2.1.19
- N-acetyl-g-glutamyl-phosphate reductase (AGPR): N-acetyl-L-glutamate 5-semialdehyde + NADP(+) + phosphate <=> NADPH + N-acetyl-L-glutamyl 5-phosphate + H(+) [cytoplasm]. Genes: argC. EC 1.2.1.38
- Aldehyde dehydrogenase (acetaldehyde, NAD) (ALDD2x): NAD(+) + acetaldehyde + H2O => NADH + 2 H(+) + acetate [cytoplasm]. Genes: puuC. EC 1.2.1.5
- Aldehyde dehydrogenase (acetaldehyde, NADP) (ALDD2y): NADP(+) + acetaldehyde + H2O => NADPH + 2 H(+) + acetate [cytoplasm]. Genes: aldB. EC 1.2.1.4
- Aldehyde dehydrogenase (propanal, NADP) (ALDD3y): NADP(+) + propanal + H2O => propanoate + NADPH + 2 H(+) [cytoplasm]. Genes: aldB. EC 1.2.1.4
- Aldehyde dehydrogenase (butanal, NAD) (ALDD4): butanal + NAD(+) + H2O => NADH + 2 H(+) + butanoate [cytoplasm]. EC 1.2.1.3, 1.2.1.19
- Aspartate-semialdehyde dehydrogenase (ASAD): 4-phospho-L-aspartate + NADPH + H(+) <=> NADP(+) + L-aspartate 4-semialdehyde + phosphate [cytoplasm]. Genes: asd. EC 1.2.1.11
- Betaine-aldehyde dehydrogenase (BETALDHx): NAD(+) + betaine aldehyde + H2O => NADH + 2 H(+) + glycine betaine [cytoplasm]. Genes: betB. EC 1.2.1.8
- Betaine-aldehyde dehydrogenase (BETALDHy): NADP(+) + betaine aldehyde + H2O => NADPH + 2 H(+) + glycine betaine [cytoplasm]. Genes: betB. EC 1.2.1.8
- Erythrose 4-phosphate dehydrogenase (E4PD): NADH + 4-phospho-D-erythronate + 2 H(+) <=> NAD(+) + D-erythrose 4-phosphate + H2O [cytoplasm]. Genes: epd. EC 1.2.1.72
- Glutamate-5-semialdehyde dehydrogenase (G5SD): L-glutamyl 5-phosphate + NADPH + H(+) => L-glutamate 5-semialdehyde + NADP(+) + phosphate [cytoplasm]. Genes: proA. EC 1.2.1.41
